Styrene degradation - Bosea vaviloviae
KEGG pathway bvv00643
Organism: Bosea vaviloviae (Prokaryotes > Bacteria > Alphaproteobacteria > Allobosea)
Genes are placed on KEGG's reference pathway by orthology. The organism may not use every step.
Class: Metabolism > Xenobiotics biodegradation and metabolism

Reactions
* Homogentisate => 4-Maleylacetoacetate. Homogentisate + Oxygen <=> 4-Maleylacetoacetate (R02519, EC 1.13.11.5). Catalysed by homogentisate 1,2-dioxygenase: BHK69_03335.
* 4-Maleylacetoacetate <=> 4-Fumarylacetoacetate (R03181, EC 5.2.1.2). Catalysed by maleylacetoacetate isomerase: BHK69_03340.
* 4-Fumarylacetoacetate => Fumarate + Acetoacetate. Acetoacetate + Fumarate <=> 4-Fumarylacetoacetate + H2O (R01364, EC 3.7.1.2). Catalysed by fumarylacetoacetate (FAA) hydrolase: BHK69_15695.
* Acrylic acid => Propenoyl-CoA. Acetyl-CoA + Acrylic acid <=> Acetate + Propenoyl-CoA (R05509, EC 2.8.3.12). Catalysed by glutaconate CoA-transferase, subunit A: BHK69_05930; glutaconate CoA-transferase, subunit B: BHK69_05935.
* Lactoyl-CoA => (S)-Lactate. Lactoyl-CoA + Acetate <=> (S)-Lactate + Acetyl-CoA (R05508, EC 2.8.3.1). Catalysed by propionate CoA-transferase: BHK69_30430, BHK69_28625, BHK69_21300, BHK69_13640.
* Acrylonitrile => Acrylamide. Acrylamide <=> Acrylonitrile + H2O (R05379, EC 4.2.1.84). Catalysed by nitrile hydratase subunit alpha: BHK69_01490; nitrile hydratase subunit beta: BHK69_01495.
* Acrylamide => Acrylic acid. Acrylic acid + Ammonia <=> Acrylamide + H2O (R05551, EC 3.5.1.4). Catalysed by amidase: BHK69_12725, BHK69_27600, BHK69_01485, BHK69_15240, BHK69_12170, BHK69_17715.
* 3-Vinylcatechol => 2-Hydroxy-6-oxoocta-2,4,7-trienoate. 3-Vinylcatechol + Oxygen <=> 2-Hydroxy-6-oxoocta-2,4,7-trienoate (R05404, EC 1.13.11.2). Catalysed by catechol 2,3-dioxygenase: BHK69_05195.
* Phenylacetonitrile => 2-Phenylacetamide. Phenylacetonitrile + H2O <=> 2-Phenylacetamide (R07854, EC 4.2.1.84). Catalysed by nitrile hydratase subunit alpha: BHK69_01490; nitrile hydratase subunit beta: BHK69_01495.
* 2-Phenylacetamide => Phenylacetic acid. 2-Phenylacetamide + H2O <=> Phenylacetic acid + Ammonia (R02540, EC 3.5.1.4). Catalysed by amidase: BHK69_12725, BHK69_27600, BHK69_01485, BHK69_15240, BHK69_12170, BHK69_17715.
